Organism: Psychrobacillus psychrotolerans. Proteins placed by automatic annotation (unreviewed entries).

Sub-pathway: NH(3) and pyruvate from L-alanine
Step 1 of 1: alanine dehydrogenase (EC 1.4.1.1). Genes: SAMN05421670_2142 (A0A1I5YPC5)
  L-alanine + NAD(+) + H2O = pyruvate + NH4(+) + NADH + H(+) [RHEA:18405]

Pathway: L-alanine degradation via dehydrogenase pathway (amino-acid degradation) in Psychrobacillus psychrotolerans.
